MapMan bin: Amino acid metabolism > degradation > branched-chain amino acid > valine > methylmalonate-semialdehyde dehydrogenase
Species: Avicennia marina
Database: MapMan bin assignment (PLAZA 5.0)
Identifier: 4.2.7.6.2
Parent bin: Amino acid metabolism > degradation > branched-chain amino acid > valine

Genes assigned to this bin (2):
- MSTRG.20268
- MSTRG.20269
